Organism: Petunia axillaris
Source: MapMan bin assignment (PLAZA 5.0)

Genes assigned to this bin (1):
- Peaxi162Scf00082g10216

MapMan bin: Protein homeostasis > protein quality control > ER Quality Control (ERQC) machinery > BiP chaperone system > co-chaperone (ERdj7)
Identifier: 19.1.1.2.4
Parent bin: Protein homeostasis > protein quality control > ER Quality Control (ERQC) machinery > BiP chaperone system
